Organism: Streptomyces tubercidicus. Proteins placed by automatic annotation (unreviewed entries).

Sub-pathway: carbamoyl phosphate from L-arginine
Step 1 of 2: arginine deiminase (EC 3.5.3.6). Genes: arcA (Stube_13100, A0A640ULF2)
  L-arginine + H2O = L-citrulline + NH4(+) [RHEA:19597]

Pathway: L-arginine degradation via ADI pathway (amino-acid degradation) in Streptomyces tubercidicus.
